PRSS53: predicted functional interactions
Reactome functional interaction network. Organism: Homo sapiens.

- PRSS53 has a predicted functional interaction (classifier score) with PRSS27 (0.93), PRSS36 (0.93), RHBDL2 (0.90), TMPRSS11B (0.93), TMPRSS11E (0.93), TMPRSS4 (0.89), TMPRSS5 (0.89), TMPRSS7 (0.93), TMPRSS9 (0.93).